Urea cycle in Pseudoxanthomonas dokdonensis

Class: Nitrogen metabolism. Proteins placed by automatic annotation (unreviewed entries).

Sub-pathway: L-ornithine and urea from L-arginine
Step 1 of 1: arginase (EC 3.5.3.1). Genes: ABB29_08755 (A0A0R0CWX8)
  L-arginine + H2O = urea + L-ornithine [RHEA:20569]
